Organism: Punctularia strigosozonata HHB-11173 SS5. Proteins placed by automatic annotation (unreviewed entries).

Sub-pathway: CO(2) and NH(3) from urea (urease route)
Step 1 of 1: urease (EC 3.5.1.5). Genes: PUNSTDRAFT_108919 (R7S2H5)
  urea + 2 H2O + H(+) = hydrogencarbonate + 2 NH4(+) [RHEA:20557]

Pathway: urea degradation (nitrogen metabolism) in Punctularia strigosozonata HHB-11173 SS5.
